orange1.1g009938m.g targets
Citrus sinensis, PlantRegMap

Method: promoter scan with the factor's binding motif, no further support

Genes with the motif in their promoter (729):
orange1.1g000099m.g, orange1.1g000194m.g, orange1.1g000224m.g, orange1.1g000251m.g, orange1.1g000271m.g, orange1.1g000279m.g, orange1.1g000430m.g, orange1.1g000435m.g, orange1.1g000643m.g, orange1.1g000675m.g, orange1.1g000699m.g, orange1.1g000754m.g, orange1.1g000909m.g, orange1.1g000973m.g, orange1.1g001053m.g, orange1.1g001071m.g, orange1.1g001073m.g, orange1.1g001126m.g, orange1.1g001134m.g, orange1.1g001163m.g, orange1.1g001197m.g, orange1.1g001224m.g, orange1.1g001249m.g, orange1.1g001355m.g, orange1.1g001373m.g,
orange1.1g001378m.g, orange1.1g001429m.g, orange1.1g001536m.g, orange1.1g001572m.g, orange1.1g001604m.g, orange1.1g001624m.g, orange1.1g001632m.g, orange1.1g001710m.g, orange1.1g001751m.g, orange1.1g001767m.g, orange1.1g001800m.g, orange1.1g001858m.g, orange1.1g001896m.g, orange1.1g001984m.g, orange1.1g002031m.g, orange1.1g002055m.g, orange1.1g002086m.g, orange1.1g002184m.g, orange1.1g002208m.g, orange1.1g002211m.g, orange1.1g002238m.g, orange1.1g002341m.g, orange1.1g002382m.g, orange1.1g002617m.g, orange1.1g002690m.g,
orange1.1g002716m.g, orange1.1g002758m.g, orange1.1g002808m.g, orange1.1g002853m.g, orange1.1g002858m.g, orange1.1g002867m.g, orange1.1g002876m.g, orange1.1g002895m.g, orange1.1g002926m.g, orange1.1g002960m.g, orange1.1g002975m.g, orange1.1g003092m.g, orange1.1g003196m.g, orange1.1g003216m.g, orange1.1g003230m.g, orange1.1g003442m.g, orange1.1g003458m.g, orange1.1g003530m.g, orange1.1g003540m.g, orange1.1g003602m.g, orange1.1g003616m.g, orange1.1g003864m.g, orange1.1g003896m.g, orange1.1g003934m.g, orange1.1g004037m.g,
orange1.1g004240m.g, orange1.1g004262m.g, orange1.1g004286m.g, orange1.1g004364m.g, orange1.1g004403m.g, orange1.1g004488m.g, orange1.1g004504m.g, orange1.1g004709m.g, orange1.1g004790m.g, orange1.1g004796m.g, orange1.1g004829m.g, orange1.1g004831m.g, orange1.1g004860m.g, orange1.1g004928m.g, orange1.1g004992m.g, orange1.1g005045m.g, orange1.1g005092m.g, orange1.1g005209m.g, orange1.1g005284m.g, orange1.1g005401m.g, orange1.1g005474m.g, orange1.1g005666m.g, orange1.1g005713m.g, orange1.1g005738m.g, orange1.1g005753m.g,
orange1.1g005770m.g, orange1.1g005793m.g, orange1.1g005803m.g, orange1.1g005874m.g, orange1.1g005938m.g, orange1.1g005994m.g, orange1.1g006019m.g, orange1.1g006051m.g, orange1.1g006054m.g, orange1.1g006081m.g, orange1.1g006461m.g, orange1.1g006489m.g, orange1.1g006508m.g, orange1.1g006525m.g, orange1.1g006628m.g, orange1.1g006641m.g, orange1.1g006750m.g, orange1.1g006770m.g, orange1.1g006828m.g, orange1.1g006902m.g, orange1.1g006910m.g, orange1.1g006986m.g, orange1.1g007054m.g, orange1.1g007170m.g, orange1.1g007181m.g,
orange1.1g007253m.g, orange1.1g007271m.g, orange1.1g007321m.g, orange1.1g007372m.g, orange1.1g007519m.g, orange1.1g007532m.g, orange1.1g007569m.g, orange1.1g007612m.g, orange1.1g007699m.g, orange1.1g007799m.g, orange1.1g007822m.g, orange1.1g007912m.g, orange1.1g008022m.g, orange1.1g008078m.g, orange1.1g008131m.g, orange1.1g008177m.g, orange1.1g008216m.g, orange1.1g008259m.g, orange1.1g008261m.g, orange1.1g008453m.g, orange1.1g008569m.g, orange1.1g008602m.g, orange1.1g008945m.g, orange1.1g008955m.g, orange1.1g009075m.g,
orange1.1g009081m.g, orange1.1g009123m.g, orange1.1g009164m.g, orange1.1g009233m.g, orange1.1g009243m.g, orange1.1g009268m.g, orange1.1g009417m.g, orange1.1g009555m.g, orange1.1g009642m.g, orange1.1g009833m.g, orange1.1g009854m.g, orange1.1g009857m.g, orange1.1g009913m.g, orange1.1g009940m.g, orange1.1g009944m.g, orange1.1g010116m.g, orange1.1g010172m.g, orange1.1g010177m.g, orange1.1g010230m.g, orange1.1g010273m.g, orange1.1g010315m.g, orange1.1g010421m.g, orange1.1g010470m.g, orange1.1g010474m.g, orange1.1g010487m.g,
orange1.1g010577m.g, orange1.1g010843m.g, orange1.1g010979m.g, orange1.1g010995m.g, orange1.1g011062m.g, orange1.1g011080m.g, orange1.1g011119m.g, orange1.1g011171m.g, orange1.1g011249m.g, orange1.1g011252m.g, orange1.1g011359m.g, orange1.1g011491m.g, orange1.1g011498m.g, orange1.1g011664m.g, orange1.1g011680m.g, orange1.1g011805m.g, orange1.1g011971m.g, orange1.1g012080m.g, orange1.1g012114m.g, orange1.1g012205m.g, orange1.1g012236m.g, orange1.1g012256m.g, orange1.1g012326m.g, orange1.1g012387m.g, orange1.1g012438m.g,
orange1.1g012495m.g, orange1.1g012540m.g, orange1.1g012672m.g, orange1.1g012725m.g, orange1.1g012757m.g, orange1.1g012762m.g, orange1.1g012970m.g, orange1.1g013023m.g, orange1.1g013191m.g, orange1.1g013478m.g, orange1.1g013629m.g, orange1.1g013725m.g, orange1.1g013795m.g, orange1.1g013803m.g, orange1.1g013841m.g, orange1.1g013905m.g, orange1.1g014026m.g, orange1.1g014090m.g, orange1.1g014135m.g, orange1.1g014189m.g, orange1.1g014260m.g, orange1.1g014308m.g, orange1.1g014312m.g, orange1.1g014327m.g, orange1.1g014693m.g,
orange1.1g014714m.g, orange1.1g014803m.g, orange1.1g014812m.g, orange1.1g014854m.g, orange1.1g015087m.g, orange1.1g015088m.g, orange1.1g015133m.g, orange1.1g015259m.g, orange1.1g015272m.g, orange1.1g015435m.g, orange1.1g015512m.g, orange1.1g015683m.g, orange1.1g015757m.g, orange1.1g015994m.g, orange1.1g016125m.g, orange1.1g016177m.g, orange1.1g016309m.g, orange1.1g016356m.g, orange1.1g016365m.g, orange1.1g016635m.g, orange1.1g016680m.g, orange1.1g016729m.g, orange1.1g016781m.g, orange1.1g016791m.g, orange1.1g016829m.g,
orange1.1g017025m.g, orange1.1g017035m.g, orange1.1g017050m.g, orange1.1g017098m.g, orange1.1g017107m.g, orange1.1g017201m.g, orange1.1g017244m.g, orange1.1g017508m.g, orange1.1g017528m.g, orange1.1g017540m.g, orange1.1g017595m.g, orange1.1g017609m.g, orange1.1g017613m.g, orange1.1g017665m.g, orange1.1g017686m.g, orange1.1g017725m.g, orange1.1g017748m.g, orange1.1g017888m.g, orange1.1g018028m.g, orange1.1g018191m.g, orange1.1g018199m.g, orange1.1g018215m.g, orange1.1g018310m.g, orange1.1g018374m.g, orange1.1g018434m.g,
orange1.1g018495m.g, orange1.1g018659m.g, orange1.1g018681m.g, orange1.1g018706m.g, orange1.1g018777m.g, orange1.1g018820m.g, orange1.1g018875m.g, orange1.1g018904m.g, orange1.1g018944m.g, orange1.1g018958m.g, orange1.1g019011m.g, orange1.1g019028m.g, orange1.1g019184m.g, orange1.1g019272m.g, orange1.1g019408m.g, orange1.1g019413m.g, orange1.1g019433m.g, orange1.1g019454m.g, orange1.1g019550m.g, orange1.1g019573m.g, orange1.1g019708m.g, orange1.1g019761m.g, orange1.1g019960m.g, orange1.1g020022m.g, orange1.1g020229m.g,
orange1.1g020275m.g, orange1.1g020302m.g, orange1.1g020308m.g, orange1.1g020430m.g, orange1.1g020630m.g, orange1.1g020642m.g, orange1.1g020710m.g, orange1.1g020748m.g, orange1.1g020874m.g, orange1.1g020915m.g, orange1.1g020937m.g, orange1.1g020953m.g, orange1.1g020979m.g, orange1.1g021030m.g, orange1.1g021046m.g, orange1.1g021051m.g, orange1.1g021146m.g, orange1.1g021188m.g, orange1.1g021202m.g, orange1.1g021247m.g, orange1.1g021438m.g, orange1.1g021499m.g, orange1.1g021528m.g, orange1.1g021587m.g, orange1.1g021593m.g,
orange1.1g021633m.g, orange1.1g021974m.g, orange1.1g022128m.g, orange1.1g022174m.g, orange1.1g022301m.g, orange1.1g022320m.g, orange1.1g022390m.g, orange1.1g022485m.g, orange1.1g022546m.g, orange1.1g022595m.g, orange1.1g022692m.g, orange1.1g022933m.g, orange1.1g022974m.g, orange1.1g023204m.g, orange1.1g023399m.g, orange1.1g023533m.g, orange1.1g023555m.g, orange1.1g023573m.g, orange1.1g023588m.g, orange1.1g023662m.g, orange1.1g023919m.g, orange1.1g023971m.g, orange1.1g024038m.g, orange1.1g024048m.g, orange1.1g024064m.g,
orange1.1g024106m.g, orange1.1g024490m.g, orange1.1g024517m.g, orange1.1g024651m.g, orange1.1g024745m.g, orange1.1g024895m.g, orange1.1g025038m.g, orange1.1g025240m.g, orange1.1g025319m.g, orange1.1g025347m.g, orange1.1g025464m.g, orange1.1g025546m.g, orange1.1g025599m.g, orange1.1g025738m.g, orange1.1g025760m.g, orange1.1g026144m.g, orange1.1g026232m.g, orange1.1g026239m.g, orange1.1g026254m.g, orange1.1g026276m.g, orange1.1g026291m.g, orange1.1g026316m.g, orange1.1g026416m.g, orange1.1g026664m.g, orange1.1g026714m.g,
orange1.1g026721m.g, orange1.1g026954m.g, orange1.1g027066m.g, orange1.1g027074m.g, orange1.1g027222m.g, orange1.1g027242m.g, orange1.1g027331m.g, orange1.1g027469m.g, orange1.1g027625m.g, orange1.1g027685m.g, orange1.1g027784m.g, orange1.1g028086m.g, orange1.1g028110m.g, orange1.1g028182m.g, orange1.1g028236m.g, orange1.1g028534m.g, orange1.1g028632m.g, orange1.1g028726m.g, orange1.1g028984m.g, orange1.1g029006m.g, orange1.1g029104m.g, orange1.1g029241m.g, orange1.1g029277m.g, orange1.1g029381m.g, orange1.1g029397m.g,
orange1.1g029456m.g, orange1.1g029480m.g, orange1.1g029703m.g, orange1.1g029715m.g, orange1.1g029795m.g, orange1.1g030021m.g, orange1.1g030229m.g, orange1.1g030450m.g, orange1.1g030453m.g, orange1.1g030644m.g, orange1.1g030698m.g, orange1.1g030701m.g, orange1.1g030713m.g, orange1.1g030765m.g, orange1.1g030784m.g, orange1.1g030854m.g, orange1.1g030986m.g, orange1.1g031018m.g, orange1.1g031026m.g, orange1.1g031029m.g, orange1.1g031112m.g, orange1.1g031176m.g, orange1.1g031275m.g, orange1.1g031279m.g, orange1.1g031291m.g,
orange1.1g031330m.g, orange1.1g031348m.g, orange1.1g031546m.g, orange1.1g031551m.g, orange1.1g031593m.g, orange1.1g031671m.g, orange1.1g031714m.g, orange1.1g031795m.g, orange1.1g032092m.g, orange1.1g032153m.g, orange1.1g032200m.g, orange1.1g032282m.g, orange1.1g032350m.g, orange1.1g032470m.g, orange1.1g032651m.g, orange1.1g032691m.g, orange1.1g032725m.g, orange1.1g032819m.g, orange1.1g032863m.g, orange1.1g032866m.g, orange1.1g032971m.g, orange1.1g032978m.g, orange1.1g032984m.g, orange1.1g033015m.g, orange1.1g033069m.g,
orange1.1g033277m.g, orange1.1g033318m.g, orange1.1g033685m.g, orange1.1g033744m.g, orange1.1g033867m.g, orange1.1g033872m.g, orange1.1g033954m.g, orange1.1g034131m.g, orange1.1g034135m.g, orange1.1g034241m.g, orange1.1g034313m.g, orange1.1g034318m.g, orange1.1g034465m.g, orange1.1g034573m.g, orange1.1g034580m.g, orange1.1g034603m.g, orange1.1g034666m.g, orange1.1g034709m.g, orange1.1g034732m.g, orange1.1g034799m.g, orange1.1g034818m.g, orange1.1g034827m.g, orange1.1g034843m.g, orange1.1g034886m.g, orange1.1g034981m.g,
orange1.1g035051m.g, orange1.1g035052m.g, orange1.1g035082m.g, orange1.1g035168m.g, orange1.1g035243m.g, orange1.1g035277m.g, orange1.1g035347m.g, orange1.1g035484m.g, orange1.1g035529m.g, orange1.1g035663m.g, orange1.1g035704m.g, orange1.1g036009m.g, orange1.1g036021m.g, orange1.1g036031m.g, orange1.1g036032m.g, orange1.1g036241m.g, orange1.1g036272m.g, orange1.1g036314m.g, orange1.1g036338m.g, orange1.1g036427m.g, orange1.1g036429m.g, orange1.1g036464m.g, orange1.1g036544m.g, orange1.1g036561m.g, orange1.1g036628m.g,
orange1.1g036769m.g, orange1.1g036789m.g, orange1.1g036806m.g, orange1.1g036842m.g, orange1.1g036912m.g, orange1.1g036928m.g, orange1.1g036943m.g, orange1.1g037001m.g, orange1.1g037100m.g, orange1.1g037143m.g, orange1.1g037148m.g, orange1.1g037212m.g, orange1.1g037222m.g, orange1.1g037227m.g, orange1.1g037234m.g, orange1.1g037421m.g, orange1.1g037445m.g, orange1.1g037461m.g, orange1.1g037489m.g, orange1.1g037584m.g, orange1.1g037688m.g, orange1.1g037838m.g, orange1.1g037914m.g, orange1.1g037958m.g, orange1.1g037960m.g,
orange1.1g038003m.g, orange1.1g038005m.g, orange1.1g038042m.g, orange1.1g038048m.g, orange1.1g038099m.g, orange1.1g038156m.g, orange1.1g038206m.g, orange1.1g038325m.g, orange1.1g038397m.g, orange1.1g038422m.g, orange1.1g038426m.g, orange1.1g038441m.g, orange1.1g038558m.g, orange1.1g038561m.g, orange1.1g038595m.g, orange1.1g038645m.g, orange1.1g038699m.g, orange1.1g038722m.g, orange1.1g038778m.g, orange1.1g038788m.g, orange1.1g038795m.g, orange1.1g038829m.g, orange1.1g038874m.g, orange1.1g038905m.g, orange1.1g038916m.g,
orange1.1g038958m.g, orange1.1g038968m.g, orange1.1g038996m.g, orange1.1g039017m.g, orange1.1g039045m.g, orange1.1g039088m.g, orange1.1g039127m.g, orange1.1g039175m.g, orange1.1g039225m.g, orange1.1g039253m.g, orange1.1g039273m.g, orange1.1g039512m.g, orange1.1g039522m.g, orange1.1g039892m.g, orange1.1g039893m.g, orange1.1g039969m.g, orange1.1g039985m.g, orange1.1g040022m.g, orange1.1g040100m.g, orange1.1g040188m.g, orange1.1g040305m.g, orange1.1g040413m.g, orange1.1g040431m.g, orange1.1g040473m.g, orange1.1g040481m.g,
orange1.1g040492m.g, orange1.1g040522m.g, orange1.1g040551m.g, orange1.1g040600m.g, orange1.1g040611m.g, orange1.1g040671m.g, orange1.1g040861m.g, orange1.1g040886m.g, orange1.1g040923m.g, orange1.1g041006m.g, orange1.1g041017m.g, orange1.1g041078m.g, orange1.1g041149m.g, orange1.1g041178m.g, orange1.1g041201m.g, orange1.1g041294m.g, orange1.1g041353m.g, orange1.1g041559m.g, orange1.1g041575m.g, orange1.1g041580m.g, orange1.1g041633m.g, orange1.1g041678m.g, orange1.1g041686m.g, orange1.1g041718m.g, orange1.1g041722m.g,
orange1.1g041781m.g, orange1.1g041808m.g, orange1.1g041815m.g, orange1.1g041950m.g, orange1.1g041962m.g, orange1.1g041985m.g, orange1.1g041992m.g, orange1.1g042013m.g, orange1.1g042127m.g, orange1.1g042248m.g, orange1.1g042387m.g, orange1.1g042455m.g, orange1.1g042490m.g, orange1.1g042492m.g, orange1.1g042574m.g, orange1.1g042618m.g, orange1.1g042693m.g, orange1.1g042695m.g, orange1.1g042773m.g, orange1.1g042775m.g, orange1.1g042782m.g, orange1.1g042835m.g, orange1.1g042853m.g, orange1.1g042859m.g, orange1.1g042879m.g,
orange1.1g043095m.g, orange1.1g043236m.g, orange1.1g043261m.g, orange1.1g043291m.g, orange1.1g043308m.g, orange1.1g043313m.g, orange1.1g043332m.g, orange1.1g043343m.g, orange1.1g043494m.g, orange1.1g043513m.g, orange1.1g043518m.g, orange1.1g043529m.g, orange1.1g043720m.g, orange1.1g043849m.g, orange1.1g043851m.g, orange1.1g044093m.g, orange1.1g044287m.g, orange1.1g044306m.g, orange1.1g044447m.g, orange1.1g044454m.g, orange1.1g044487m.g, orange1.1g044520m.g, orange1.1g044549m.g, orange1.1g044567m.g, orange1.1g044619m.g,
orange1.1g044622m.g, orange1.1g044645m.g, orange1.1g044655m.g, orange1.1g044679m.g, orange1.1g044693m.g, orange1.1g044704m.g, orange1.1g044721m.g, orange1.1g044745m.g, orange1.1g044749m.g, orange1.1g044766m.g, orange1.1g044795m.g, orange1.1g044845m.g, orange1.1g044888m.g, orange1.1g044919m.g, orange1.1g044928m.g, orange1.1g044941m.g, orange1.1g044963m.g, orange1.1g045090m.g, orange1.1g045161m.g, orange1.1g045164m.g, orange1.1g045211m.g, orange1.1g045311m.g, orange1.1g045340m.g, orange1.1g045417m.g, orange1.1g045494m.g,
orange1.1g045509m.g, orange1.1g045565m.g, orange1.1g045573m.g, orange1.1g045745m.g, orange1.1g045851m.g, orange1.1g045895m.g, orange1.1g045916m.g, orange1.1g045930m.g, orange1.1g045957m.g, orange1.1g046013m.g, orange1.1g046015m.g, orange1.1g046097m.g, orange1.1g046118m.g, orange1.1g046197m.g, orange1.1g046266m.g, orange1.1g046280m.g, orange1.1g046293m.g, orange1.1g046353m.g, orange1.1g046390m.g, orange1.1g046517m.g, orange1.1g046572m.g, orange1.1g046580m.g, orange1.1g046592m.g, orange1.1g046689m.g, orange1.1g046700m.g,
orange1.1g046708m.g, orange1.1g046798m.g, orange1.1g046887m.g, orange1.1g046959m.g, orange1.1g047012m.g, orange1.1g047157m.g, orange1.1g047290m.g, orange1.1g047308m.g, orange1.1g047328m.g, orange1.1g047445m.g, orange1.1g047605m.g, orange1.1g047656m.g, orange1.1g047685m.g, orange1.1g047712m.g, orange1.1g047745m.g, orange1.1g047850m.g, orange1.1g047911m.g, orange1.1g048010m.g, orange1.1g048063m.g, orange1.1g048192m.g, orange1.1g048309m.g, orange1.1g048330m.g, orange1.1g048501m.g, orange1.1g048507m.g, orange1.1g048641m.g,
orange1.1g048669m.g, orange1.1g048672m.g, orange1.1g048733m.g, orange1.1g048773m.g
